# Protein modification > glycosylation > N-linked glycosylation > complex N-glycan maturation > class-II glucosidase II heterodimer > subunit alpha

Organism: Erigeron canadensis
Source: MapMan bin assignment (PLAZA 5.0)

Genes assigned to this bin (1):
- ECA233G3512

Identifier: 18.1.1.6.2.1
Parent bin: Protein modification > glycosylation > N-linked glycosylation > complex N-glycan maturation > class-II glucosidase II heterodimer
